Aminosugar metabolism in Cellulomonas timonensis DSM 100699
Subsystem of AGORA2 Cellulomonas timonensis DSM 100699, a genome-scale metabolic model of Cellulomonas timonensis DSM 100699, version 2.01. It holds 14 reactions and 12 genes.

1. N-Acetylglucosamine 2-Epimerase, EC 5.1.3.8
   N-acetyl-D-glucosamine <-> N-acetyl-D-mannosamine  (cytosol)
   Genes: BN3788_RS13515
   KEGG R01207; MetaNetX MNXR95247

2. UDP-N-acetyl-D-glucosamine 2-epimerase (Hydrolysis), EC 3.2.1.183, 5.1.3.14, 5.1.3.7
   H2O + UDP-N-acetyl-alpha-D-glucosamine(2-) <-> N-acetyl-D-mannosamine + H+ + UDP  (cytosol)
   Genes: BN3788_RS09400
   KEGG R00414; MetaNetX MNXR105025

3. N-Acetylglucosamine-6-Phosphate Deacetylase, EC 3.5.1.25
   N-acetyl-D-glucosamine 6-phosphate(2-) + H2O -> Acetate + D-Glucosamine 6-phosphate  (cytosol)
   Genes: BN3788_RS03900
   Rhea 22939; KEGG R02059; MetaNetX MNXR95528

4. Glucosamine-6-Phosphate Deaminase, EC 3.5.99.6
   D-Glucosamine 6-phosphate + H2O -> D-Fructose 6-phosphate + Ammonium  (cytosol)
   Genes: BN3788_RS03840 or BN3788_RS05385
   Rhea 12175; KEGG R00765; MetaNetX MNXR99905

5. Glutamine-Fructose-6-Phosphate Transaminase, EC 2.6.1.16
   D-Fructose 6-phosphate + L-glutamine -> D-Glucosamine 6-phosphate + L-glutamate  (cytosol)
   Genes: BN3788_RS03015
   MetaNetX MNXR100107

6. N-acetylgalactosamine-6-phosphate amidohydrolase, EC 3.5.1.25
   N-Acetyl-D-galactosamine 6-phosphate + H2O -> Acetate + D-galactosamine-6-phosphate  (cytosol)
   Genes: BN3788_RS03900

7. UDP-N-Acetylglucosamine Diphosphorylase, EC 2.7.7.23
   N-Acetyl-D-glucosamine 1-phosphate + H+ + UTP -> Diphosphate + UDP-N-acetyl-alpha-D-glucosamine(2-)  (cytosol)
   Genes: BN3788_RS09625 and BN3788_RS09625
   MetaNetX MNXR105033

8. UDP-N-acetylglucosamine 2-epimerase, EC 5.1.3.14
   UDP-N-acetyl-alpha-D-glucosamine(2-) <-> UDP-N-acetyl-D-mannosamine  (cytosol)
   Genes: BN3788_RS09400
   MetaNetX MNXR55976

9. beta-1,4-N-acetylmannosaminyltransferase, EC 2.4.1.187
   UDP-N-acetyl-D-mannosamine + Undecaprenyl diphospho N-acetyl-glucosamine <-> N-Acetyl-beta-D-mannosaminyl-1,4-N-acetyl-D- glucosaminyldiphosphoundecaprenol + H+ + UDP  (cytosol)
   Genes: BN3788_RS09390
   MetaNetX MNXR71097

10. UDP-N-acetyl-D-mannosamine oxidoreductase, EC 1.1.1.336
   H2O + 2 NAD+ + UDP-N-acetyl-D-mannosamine -> 3 H+ + 2 NADH + UDP-N-acetyl-D-mannosaminouronate  (cytosol)
   Genes: BN3788_RS09395
   MetaNetX MNXR55975

11. UDP-N-Acetylglucosamine 4-Epimerase, EC 5.1.3.7
   UDP-N-acetyl-alpha-D-glucosamine(2-) <-> UDP-N-acetyl-D-galactosamine(2-)  (cytosol)
   MetaNetX MNXR55978

12. UDP-N-acetylglucosamine acyltransferase, EC 2.3.1.129
   (R)-3-Hydroxytetradecanoyl-[acyl-carrier protein] + UDP-N-acetyl-alpha-D-glucosamine(2-) <-> acyl carrier protein + UDP-3-O-(3-hydroxytetradecanoyl)-N-acetylglucosamine  (cytosol)
   Genes: BN3788_RS14880
   MetaNetX MNXR38095

13. UDP-N-acetylglucosamine 1-carboxyvinyltransferase (EC 2.5.1.7)
   Phosphoenolpyruvate + UDP-N-acetyl-alpha-D-glucosamine(2-) <-> phosphate + UDP-N-acetyl-3-O-(1-carboxyvinyl)-D-glucosamine  (cytosol)
   Genes: BN3788_RS14055
   MetaNetX MNXR55980

14. UDPgalactopyranose mutase, EC 5.4.99.9
   UDP-D-galactose(2-) -> UDP-D-galacto-1,4-furanose  (cytosol)
   Genes: BN3788_RS12395
   MetaNetX MNXR55999